AMP biosynthesis via de novo pathway in Thermotomaculum hydrothermale

Class: Purine metabolism. Proteins placed by automatic annotation (unreviewed entries).

Sub-pathway: AMP from IMP
Step 1 of 2: adenylosuccinate synthase (EC 6.3.4.4). Genes: purA (TTHT_1293, A0A7R6PXX5)
  IMP + L-aspartate + GTP = N(6)-(1,2-dicarboxyethyl)-AMP + GDP + phosphate + 2 H(+) [RHEA:15753]
Step 2 of 2: adenylosuccinate lyase (EC 4.3.2.2). Genes: purB (TTHT_1635, A0A7R6SZV8)
  (2S)-2-[5-amino-1-(5-phospho-beta-D-ribosyl)imidazole-4-carboxamido]succinate = 5-amino-1-(5-phospho-beta-D-ribosyl)imidazole-4-carboxamide + fumarate [RHEA:23920]
  N(6)-(1,2-dicarboxyethyl)-AMP = fumarate + AMP [RHEA:16853]
